RNA biosynthesis > RNA polymerase II-dependent transcription > transcription co-activation > MEDIATOR complex > tail module > component MED16
Lonicera japonica, MapMan bin assignment (PLAZA 5.0)

Identifier: 15.3.4.4.3.6
Parent bin: RNA biosynthesis > RNA polymerase II-dependent transcription > transcription co-activation > MEDIATOR complex > tail module

Genes assigned to this bin (2):
- Lj2A286G46
- Lj1A1207T84
